Lipid metabolism > fatty acid metabolism > acetyl-CoA carboxylation
Lotus japonicus, MapMan bin assignment (MapMan store resource 543)

Identifier: 5.1.3
Parent bin: Lipid metabolism > fatty acid metabolism
Child terms with annotated genes: Lipid metabolism > fatty acid metabolism > acetyl-CoA carboxylation > monomeric acetyl-CoA carboxylase (ACC) (1); Lipid metabolism > fatty acid metabolism > acetyl-CoA carboxylation > polymeric acetyl-CoA carboxylase complex (13)

Lipid metabolism > fatty acid metabolism > acetyl-CoA carboxylation > monomeric acetyl-CoA carboxylase (ACC) (1):
lotjagi1g1v0246300

Lipid metabolism > fatty acid metabolism > acetyl-CoA carboxylation > polymeric acetyl-CoA carboxylase complex (13):
lotjagi3g1v0539600 lotjagi1g1v0486900 lotjagi1g1v0510100 lotjagi2g1v0265400 accD lotjagi2g1v0451500 lotjagi1g1v0567900 lotjagi2g1v0353600 lotjagi6g1v0081500 lotjagi1g1v0473400 lotjagi3g1v0011700 lotjagi1g1v0572400 lotjagi4g1v0439600
